PpGpp biosynthesis in Halomonas nitroreducens

Class: Purine metabolism. Proteins placed by automatic annotation (unreviewed entries).

Sub-pathway: ppGpp from GDP
Step 1 of 1: guanosine-3',5'-bis(diphosphate) 3'-diphosphatase (EC 3.1.7.2). Genes: EKG36_06340 (A0A431V7Z4)
  guanosine 3',5'-bis(diphosphate) + H2O = GDP + diphosphate + H(+) [RHEA:14253]
